Pathway: Carotenoid biosynthesis - Achromobacter mucicolens
KEGG pathway amui00906
Organism: Achromobacter mucicolens (Prokaryotes > Bacteria > Betaproteobacteria > Achromobacter)
The steps and any description are KEGG's general ones. This genome's genes are matched to them by orthology.
Only part of this genome's gene assignments is listed here.
Class: Metabolism > Metabolism of terpenoids and polyketides

Reactions:
- Geranylgeranyl diphosphate => Prephytoene diphosphate. 2 Geranylgeranyl diphosphate <=> Diphosphate + Prephytoene diphosphate (R02065, EC 2.5.1.32). Catalysed by 15-cis-phytoene synthase: hpnD (PE062_12965).
- Prephytoene diphosphate => 15-cis-Phytoene. Prephytoene diphosphate <=> Diphosphate + 15-cis-Phytoene (R04218, EC 2.5.1.32). Catalysed by 15-cis-phytoene synthase: hpnD.
- Prephytoene diphosphate => 15-cis-Phytoene. Prephytoene diphosphate <=> all-trans-Phytoene + Diphosphate (R07270, EC 2.5.1.32). Catalysed by 15-cis-phytoene synthase: hpnD.
